Organism: Lotus japonicus
Source: MapMan bin assignment (PLAZA 5.0)

Chloroplast (57):
Lj1g0000900, Lj1g0001372, Lj1g0015071, Lj1g0017795, Lj1g0019807, Lj1g0021239, Lj1g0021913, Lj1g0025966, Lj1g0026731, Lj1g0028137, Lj2g0002955, Lj2g0016349, Lj2g0021998, Lj2g0024385, Lj3g0001588, Lj3g0006443, Lj3g0007846, Lj3g0007907, Lj3g0010220, Lj3g0011719, Lj3g0011769, Lj3g0014635, Lj3g0015173, Lj3g0015295, Lj3g0017881,
Lj3g0023098, Lj3g0025269, Lj3g0025934, Lj3g0027098, Lj4g0005214, Lj4g0007099, Lj4g0007471, Lj4g0007473, Lj4g0007823, Lj4g0010746, Lj4g0019372, Lj4g0020232, Lj4g0027590, Lj5g0000296, Lj5g0000879, Lj5g0004951, Lj5g0009064, Lj5g0014543, Lj5g0016331, Lj5g0022431, Lj6g0004310, Lj6g0005407, Lj6g0015479, Lj6g0017586, Lj6g0027633,
LjContig00141g0011314, LjContig00318g0009654, LjContig00318g0022366, LjContig00318g0026726, LjContig00319g0026737, LjContig00408g0025154, LjContig00489g0008652

Mitochondrion (36):
Lj1g0004473 Lj1g0023883 Lj1g0027895 Lj2g0002734 Lj2g0009387 Lj2g0013435 Lj2g0019811 Lj2g0025333 Lj3g0011203 Lj3g0011983 Lj3g0014528 Lj3g0015200 Lj3g0015625 Lj3g0015904 Lj3g0018643 Lj3g0022569 Lj3g0025818 Lj4g0001727 Lj4g0005323 Lj4g0006469 Lj4g0014215 Lj4g0016304 Lj4g0016729 Lj4g0026334 Lj4g0027267
Lj5g0002672 Lj5g0012657 Lj5g0013303 Lj5g0022618 Lj6g0005497 Lj6g0007752 Lj6g0010954 Lj6g0013651 Lj6g0014357 Lj6g0024241 LjContig00081g0004982

Endoplasmic reticulum (28):
Lj3g0023636 Lj3g0007364 LjContig00312_ERROPOS870357g0002022 Lj3g0022067 Lj4g0003075 Lj4g0009355 Lj6g0018011 Lj1g0027048 Lj5g0001210 Lj5g0027817 Lj6g0003660 Lj3g0025172 Lj3g0006419 Lj4g0027975 LjContig00357g0017832 Lj4g0016109 Lj3g0022668 Lj4g0026438 Lj2g0023712 Lj4g0007172 Lj2g0013322 Lj4g0021489 Lj6g0013054 LjContig00141g0009702 Lj3g0018936
Lj4g0001471 Lj4g0008915 Lj6g0001663

Peroxisome (19):
Lj1g0000466, Lj1g0003563, Lj1g0005514, Lj1g0011117, Lj1g0026343, Lj3g0001916, Lj3g0010899, Lj3g0013088, Lj3g0018651, Lj3g0020425, Lj3g0024368, Lj3g0025447, Lj3g0026330, Lj4g0001942, Lj4g0012439, Lj4g0023186, Lj4g0023659, Lj5g0001901, Lj6g0027668

Nucleus (71):
Lj5g0024818 Lj2g0010475 Lj3g0016310 LjContig00222g0023231 Lj1g0014296 Lj4g0022536 Lj1g0011638 Lj1g0025069 Lj1g0026570 Lj2g0002950 Lj1g0002117 Lj1g0009878 Lj3g0027683 Lj6g0024518 Lj1g0014898 Lj3g0001115 Lj3g0012795 LjContig00081g0016683 Lj5g0016415 Lj6g0015522 Lj5g0019010 Lj1g0005148 Lj5g0010430 Lj3g0018129 Lj2g0006235
Lj4g0005973 Lj1g0027952 Lj1g0020261 Lj5g0014962 Lj3g0003786 Lj3g0000801 Lj5g0003348 Lj5g0009221 Lj5g0000254 Lj3g0004011 Lj1g0005822 Lj3g0013293 Lj6g0018721 Lj3g0010641 Lj4g0009479 Lj1g0019142 Lj5g0011313 Lj6g0026631 Lj6g0015972 Lj3g0009617 Lj6g0007906 Lj2g0007459 Lj3g0025487 Lj1g0002000 Lj1g0021376
Lj4g0010019 LjContig00081g0020682 Lj4g0013757 Lj3g0009807 Lj1g0001172 LjContig00312_ERROPOS870357g0017789 Lj4g0004363 Lj1g0020171 Lj4g0003142 Lj1g0019061 Lj1g0011724 Lj1g0012703 Lj3g0009405 Lj5g0018736 Lj6g0022000 Lj3g0017626 Lj2g0012532 Lj4g0023904 Lj5g0011654 Lj4g0011106 Lj2g0021055

Plasmodesmata intercellular trafficking (3):
Lj1g0025030, Lj1g0009577, Lj4g0025893

MapMan bin: Protein translocation
Identifier: 23
Child terms with annotated genes: Protein translocation > chloroplast (57); Protein translocation > mitochondrion (36); Protein translocation > endoplasmic reticulum (28); Protein translocation > peroxisome (19); Protein translocation > nucleus (71); Protein translocation > plasmodesmata intercellular trafficking (3)
